Riboflavin biosynthesis in Allosaccharopolyspora coralli

Class: Cofactor biosynthesis. Proteins placed by automatic annotation (unreviewed entries).

Sub-pathway: 2-hydroxy-3-oxobutyl phosphate from D-ribulose 5-phosphate
Step 1 of 1: 3,4-dihydroxy-2-butanone-4-phosphate synthase (EC 4.1.99.12); GTP cyclohydrolase II (EC 3.5.4.25). Genes: ribBA (GIY23_09370, A0A5Q3QDX4)
  D-ribulose 5-phosphate = (2S)-2-hydroxy-3-oxobutyl phosphate + formate + H(+) [RHEA:18457]
  GTP + 4 H2O = 2,5-diamino-6-hydroxy-4-(5-phosphoribosylamino)-pyrimidine + formate + 2 phosphate + 3 H(+) [RHEA:23704]

Sub-pathway: 5-amino-6-(D-ribitylamino)uracil from GTP
Step 2 of 4: diaminohydroxyphosphoribosylaminopyrimidine deaminase (EC 3.5.4.26); 5-amino-6-(5-phosphoribosylamino)uracil reductase (EC 1.1.1.193). Genes: ribD (GIY23_09360, A0A5Q3QC80)
  2,5-diamino-6-hydroxy-4-(5-phosphoribosylamino)-pyrimidine + H2O + H(+) = 5-amino-6-(5-phospho-D-ribosylamino)uracil + NH4(+) [RHEA:21868]
  5-amino-6-(5-phospho-D-ribitylamino)uracil + NADP(+) = 5-amino-6-(5-phospho-D-ribosylamino)uracil + NADPH + H(+) [RHEA:17845]

Sub-pathway: riboflavin from 2-hydroxy-3-oxobutyl phosphate and 5-amino-6-(D-ribitylamino)uracil
Step 1 of 2: 6,7-dimethyl-8-ribityllumazine synthase (EC 2.5.1.78). Genes: ribH (GIY23_09375, A0A5Q3Q785)
  (2S)-2-hydroxy-3-oxobutyl phosphate + 5-amino-6-(D-ribitylamino)uracil = 6,7-dimethyl-8-(1-D-ribityl)lumazine + phosphate + 2 H2O + H(+) [RHEA:26152]

Not placed at a step:
Other members. Genes: GIY23_11355 (A0A5Q3QGV2)
